Organism: Vaccinium macrocarpon
Source: MapMan bin assignment (PLAZA 5.0)

Genes assigned to this bin (3):
- vmacro22464
- vmacro13606
- vmacro13607

MapMan bin: Multi-process regulation > calcium-dependent signalling > SnRK2-interacting calcium sensor activities > SRC2-clade calcium sensor
Identifier: 27.7.3.4
Parent bin: Multi-process regulation > calcium-dependent signalling > SnRK2-interacting calcium sensor activities
